XMP biosynthesis via de novo pathway in Nothocercus julius

Class: Purine metabolism. Proteins placed by automatic annotation (unreviewed entries).

Sub-pathway: XMP from IMP
Step 1 of 1: IMP dehydrogenase (EC 1.1.1.205). Genes: Impdh2 (NOTJUL_R08343, A0A7K7VXI0)
  IMP + NAD(+) + H2O = XMP + NADH + H(+) [RHEA:11708]
